[NiFe] hydrogenase maturation in Methanoregula boonei 6A8

Class: Protein modification. Proteins placed by automatic annotation (unreviewed entries).

Member. Genes: Mboo_2246 (A7IAJ9)
  C-terminal L-cysteinyl-[HypE protein] + carbamoyl phosphate + ATP + H2O = C-terminal S-carboxamide-L-cysteinyl-[HypE protein] + AMP + phosphate + diphosphate + H(+) [RHEA:55636]
